Steroid degradation - Pyrobaculum aerophilum
KEGG pathway pai00984
Organism: Pyrobaculum aerophilum (Prokaryotes > Archaea > Thermoproteota > Pyrobaculum)
The steps and any description are KEGG's general ones. This genome's genes are matched to them by orthology.
Class: Metabolism > Xenobiotics biodegradation and metabolism

## Reactions
- 3-[(3aS,4S,5R,7aS)-5-Hydroxy-7a-methyl-1-oxooctahydro-1H-inden-4-yl]-3-oxopropanoyl-CoA => Acetyl-CoA + (3aS,4S,5R,7aS)-5-Hydroxy-7a-methyl-1-oxooctahydro-1H-indene-4-carboxyl-CoA. 3-[(3aS,4S,5R,7aS)-5-Hydroxy-7a-methyl-1-oxooctahydro-1H-inden-4-yl]-3-oxopropanoyl-CoA + CoA <=> (3aS,4S,5R,7aS)-5-Hydroxy-7a-methyl-1-oxooctahydro-1H-indene-4-carboxyl-CoA + Acetyl-CoA (R13479, EC 2.3.1.16). Catalysed by acetyl-CoA acyltransferase: PAE3656.
- 9-Carboxy-6-methyl-3,7-dioxononanoyl-CoA => Acetyl-CoA + 7-Carboxy-4-methyl-5-oxoheptanoyl-CoA. 9-Carboxy-6-methyl-3,7-dioxononanoyl-CoA + CoA <=> 7-Carboxy-4-methyl-5-oxoheptanoyl-CoA + Acetyl-CoA (R13483, EC 2.3.1.16). Catalysed by acetyl-CoA acyltransferase: PAE3656.
- 3,24-Dioxocholest-4-en-26-oyl-CoA => Propanoyl-CoA + 3-Oxochol-4-en-24-oyl-CoA. 3,24-Dioxocholest-4-en-26-oyl-CoA + CoA <=> 3-Oxochol-4-en-24-oyl-CoA + Propanoyl-CoA (R13467, EC 2.3.1.16). Catalysed by acetyl-CoA acyltransferase: PAE3656.
- 3,22-Dioxochol-4-en-24-oyl-CoA => Acetyl-CoA + 3-Oxopregnene-20-carboxyl-CoA. 3,22-Dioxochol-4-en-24-oyl-CoA + CoA <=> 3-Oxopregnene-20-carboxyl-CoA + Acetyl-CoA (R13471, EC 2.3.1.16). Catalysed by acetyl-CoA acyltransferase: PAE3656.
